Carbon fixation pathways in prokaryotes - Acinetobacter junii
KEGG pathway ajn00720
Organism: Acinetobacter junii (Prokaryotes > Bacteria > other Gammaproteobacteria > Acinetobacter)
Genes are placed on KEGG's reference pathway by orthology. The organism may not use every step.
Only part of this genome's gene assignments is listed here.
Class: Metabolism > Energy metabolism

## Phosphate acetyltransferase-acetate kinase pathway, acetyl-CoA => acetate (module M00579, complete in this genome)
1. Acetyl-CoA <=> Acetyl phosphate. Acetyl-CoA + Orthophosphate <=> CoA + Acetyl phosphate (R00230, EC 2.3.1.8). Catalysed by phosphate acetyltransferase: BVL33_03790.
2. Acetyl phosphate <=> Acetate. ATP + Acetate <=> ADP + Acetyl phosphate (R00315, EC 2.7.2.1). Catalysed by acetate kinase: BVL33_03795.

## Reductive citrate cycle (Arnon-Buchanan cycle) (module M00173, partly present)
1. Acetyl-CoA => Pyruvate. Reaction R01196 or R10866.
2. Pyruvate => Phosphoenolpyruvate. ATP + Pyruvate + H2O <=> AMP + Phosphoenolpyruvate + Orthophosphate (R00199, EC 2.7.9.2). Catalysed by pyruvate, water dikinase: BVL33_12090.
3. Phosphoenolpyruvate => Oxaloacetate. Orthophosphate + Oxaloacetate <=> H2O + Phosphoenolpyruvate + CO2 (R00345, EC 4.1.1.31). Catalysed by phosphoenolpyruvate carboxylase: BVL33_01595.
4. Oxaloacetate => (S)-Malate. (S)-Malate + NAD+ <=> Oxaloacetate + NADH + H+ (R00342, EC 1.1.1.37). Catalysed by malate dehydrogenase: BVL33_15025.
5. (S)-Malate <=> Fumarate. (S)-Malate <=> Fumarate + H2O (R01082, EC 4.2.1.2). Catalysed by fumarate hydratase, class I: BVL33_03775; fumarate hydratase, class II: BVL33_09220.
6. Fumarate <=> Succinate. Quinone + Succinate <=> Hydroquinone + Fumarate (R02164, EC 1.3.5.1). Catalysed by succinate dehydrogenase flavoprotein subunit: BVL33_13590; succinate dehydrogenase iron-sulfur subunit: sdhB (BVL33_13585); succinate dehydrogenase cytochrome b subunit: BVL33_13600; succinate dehydrogenase membrane anchor subunit: BVL33_13595.
7. Succinate => Succinyl-CoA. ATP + Succinate + CoA <=> ADP + Orthophosphate + Succinyl-CoA (R00405, EC 6.2.1.5). Catalysed by succinyl-CoA synthetase alpha subunit: BVL33_13560; succinyl-CoA synthetase beta subunit: BVL33_13565.
8. Succinyl-CoA => 2-Oxoglutarate. Reaction R01197.
9. 2-Oxoglutarate => Isocitrate. Isocitrate + NADP+ <=> 2-Oxoglutarate + CO2 + NADPH + H+ (R00267, EC 1.1.1.42). Catalysed by isocitrate dehydrogenase: BVL33_13035, BVL33_13050.
10. Isocitrate => cis-Aconitate. Isocitrate <=> cis-Aconitate + H2O (R01900, EC 4.2.1.3). Catalysed by aconitate hydratase: BVL33_04270; aconitate hydratase 2 / 2-methylisocitrate dehydratase: BVL33_10890.
11. cis-Aconitate => Citrate. Citrate <=> cis-Aconitate + H2O (R01325, EC 4.2.1.3). Catalysed by aconitate hydratase: BVL33_04270; aconitate hydratase 2 / 2-methylisocitrate dehydratase: BVL33_10890.
12. Citrate => (3S)-Citryl-CoA. Reaction R01322.
13. (3S)-Citryl-CoA => Oxaloacetate + Acetyl-CoA. Reaction R00354.

## Further reactions
Acetyl-CoA => Malonyl-CoA. ATP + Acetyl-CoA + HCO3- <=> ADP + Orthophosphate + Malonyl-CoA (R00742, EC 6.4.1.2). Catalysed by acetyl-CoA carboxylase, biotin carboxylase subunit: BVL33_09105; acetyl-CoA carboxylase carboxyl transferase subunit alpha: BVL33_04810; acetyl-CoA carboxylase carboxyl transferase subunit beta: BVL33_14500; acetyl-CoA carboxylase biotin carboxyl carrier protein: BVL33_09110.
Acetoacetyl-CoA => Acetyl-CoA. 2 Acetyl-CoA <=> CoA + Acetoacetyl-CoA (R00238, EC 2.3.1.9). Catalysed by acetyl-CoA C-acetyltransferase: BVL33_09790, BVL33_11705, BVL33_14345, BVL33_14405.
Acetate => Acetyl-CoA. ATP + Acetate + CoA <=> AMP + Diphosphate + Acetyl-CoA (R00235, EC 6.2.1.1). Catalysed by acetyl-CoA synthetase: BVL33_02290.

## Modules complete in this genome
Phosphate acetyltransferase-acetate kinase pathway, acetyl-CoA => acetate (M00579)
